Urea cycle in Bacteroides ovatus ERR2221136
Subsystem of AGORA2 Bacteroides ovatus ERR2221136, a genome-scale metabolic model of Bacteroides ovatus ERR2221136, version 2.01. It holds 6 reactions and 2 genes.

1. N-acetylglutamate synthase, EC 2.3.1.1
   Acetyl-CoA + L-glutamate => N-acetyl-L-glutamate(2-) + CoA + H+  (cytosol)

2. Acetylornithine deacetylase, reversible, EC 3.5.1.14, 3.5.1.16
   N(2)-acetyl-L-ornithine + H2O <=> Acetate + Ornithine  (cytosol)
   Genes: ERR2221136.contigs.RAST.CDS.4784

3. ornithine carbamoyltransferase, EC 2.1.3.3
   Carbamoyl phosphate + Ornithine <=> L-citrulline + H+ + phosphate  (cytosol)

4. N-acetyl-g-glutamyl-phosphate reductase, EC 1.2.1.38
   2-acetamido-5-oxopentanoate + NADP+ + phosphate <=> N-acetyl-L-gamma-glutamyl phosphate(3-) + H+ + NADPH  (cytosol)
   Genes: ERR2221136.contigs.RAST.CDS.4986

5. L-Glutamate 5-Semialdehyde Dehydratase (Spontaneous)
   L-Glutamate 5-semialdehyde => 1-Pyrroline-5-carboxylate + H2O + H+  (cytosol)

6. Spermidine Synthase, EC 2.5.1.16
   S-Adenosylmethioninamine + Putrescine => 5-Methylthioadenosine + H+ + Spermidine  (cytosol)